7-cyano-7-deazaguanine biosynthesis in Psychrobacillus insolitus

Class: Purine metabolism. Proteins placed by automatic annotation (unreviewed entries).

Member: 6-carboxytetrahydropterin synthase (EC 4.1.2.50). Genes: C7437_10249 (A0A2W7MM90)
  7,8-dihydroneopterin 3'-triphosphate + H2O = 6-carboxy-5,6,7,8-tetrahydropterin + triphosphate + acetaldehyde + 2 H(+) [RHEA:27966]
Member: 7-carboxy-7-deazaguanine synthase (EC 4.3.99.3). Genes: queE (C7437_10250, A0A2W7MGN1)
  6-carboxy-5,6,7,8-tetrahydropterin + H(+) = 7-carboxy-7-carbaguanine + NH4(+) [RHEA:27974]
Member: 7-cyano-7-deazaguanine synthase (EC 6.3.4.20). Genes: queC (C7437_10248, A0A2W7N2P6)
  7-carboxy-7-carbaguanine + NH4(+) + 2 ATP = 7-cyano-7-carbaguanine + 2 AMP + 2 diphosphate + 2 H(+) [RHEA:27982]
